A KEGG organism pathway
Organism: Ascochyta rabiei (Eukaryotes > Fungi > Ascomycetes > Dothideomycetes)
Genes are placed on KEGG's reference pathway by orthology. The organism may not use every step.

Genes
- EKO05_0001617: uncharacterized protein [K18723]
- EKO05_0007827: RNA helicase [K18655; EC 5.6.2.7]
- EKO05_0007375: RNA export factor gle2 [K14298]
- EKO05_0005785: uncharacterized protein [K14297]
- EKO05_0002080: Ran GAP Rna1 [K14319]
- EKO05_0007367: SUMO conjugating enzyme Hus5 [K10577]
- EKO05_0001675: GTPase-activating protein S13 [K14004]
- EKO05_0009124: Nucleoporin nup84 [K14301]
- EKO05_0007483: uncharacterized protein [K14300]
- EKO05_0011037: uncharacterized protein [K14299]
- EKO05_0009628: uncharacterized protein [K25129]
- EKO05_0003579: FG-nucleoporin nsp1 [K14306]
- EKO05_0009024: Glutathionyl-hydroquinone reductase [K14307]
- EKO05_0008733: Nucleoporin nup57 [K14308]
- EKO05_0005210: uncharacterized protein [K14310]
- EKO05_0007630: uncharacterized protein [K14311]
- EKO05_0010962: uncharacterized protein [K14312]
- EKO05_0004865: nuclear pore complex subunit [K14309]
- EKO05_0007217: uncharacterized protein [K14315]
- EKO05_0009733: uncharacterized protein [K18725]
- EKO05_0010237: uncharacterized protein [K18724]
- EKO05_0000916: Transmembrane nucleoporin [K20724]
- EKO05_0005962: Protein mlp1 [K09291]
- EKO05_0005219: Importin subunit alpha-1 [K15042]
- EKO05_0006971: karyopherin Kap95 [K14293]
- EKO05_0006829: uncharacterized protein [K18752]
- EKO05_0011115: Nuclear import receptor [K15436]
- EKO05_0010563: uncharacterized protein [K20221]
- EKO05_0009668: importin subunit beta-3 [K20222]
- EKO05_0004812: Nonsense-mediated mRNA decay protein 5 [K20223]
- EKO05_0001533: uncharacterized protein [K20224]
- EKO05_0002465: uncharacterized protein [K25201]
- EKO05_0007573: Karyopherin transporter [K14290]
- EKO05_0008639: importin-alpha export receptor [K18423]
- EKO05_0004187: pre-tRNA nuclear export protein [K14288]
- EKO05_0009778: karyopherin [K14289]
- EKO05_0003723: GTP-binding nuclear protein gsp1/Ran [K07936]
- EKO05_0003492: translation elongation factor EF-1 alpha [K03231]
- EKO05_0002992: Nuclear cap-binding protein subunit 1 [K12882]
- EKO05_0000429: nuclear cap binding complex subunit [K12883]
- EKO05_0009191: ribosome-binding protein [K07562]
- EKO05_0002470: uncharacterized protein [K12876]
- EKO05_0001316: Protein mago nashi [K12877]
- EKO05_0010115: RNA helicase [K13025; EC 5.6.2.7]
- EKO05_0001638: RNA-binding RNA annealing protein [K12881]
- EKO05_0007783: ATP-dependent RNA helicase [K14326; EC 5.6.2.5, 5.6.2.3]
- EKO05_0000854: mRNA decay protein [K14327]
- EKO05_0001359: uncharacterized protein [K14328]
- EKO05_0006445: RNA helicase [K12812; EC 5.6.2.7]
- EKO05_0000299: uncharacterized protein [K14294]
- EKO05_0004809: uncharacterized protein [K12878]
- EKO05_0003028: THO2 plays a role in transcriptional elongation [K12879]
- EKO05_0008429: uncharacterized protein [K13174]
- EKO05_0001332: uncharacterized protein [K12880]

The pathway described above: Nucleocytoplasmic transport - Ascochyta rabiei
KEGG pathway arab03013
Class: Genetic Information Processing > Translation
